Pathway: Biotin metabolism - Peptacetobacter hiranonis
KEGG pathway phx00780
Organism: Peptacetobacter hiranonis (Prokaryotes > Bacteria > Clostridia > Peptacetobacter)
Genes are placed on KEGG's reference pathway by orthology. The organism may not use every step.
Class: Metabolism > Metabolism of cofactors and vitamins

Biotin (vitamin H or vitamin B7) is the essential cofactor of biotin-dependent carboxylases, such as pyruvate carboxylase and acetyl-CoA carboxylase. Mammals cannot synthesize biotin, while in bacteria, fungi, and plants it is synthesized from pimelate thioester through different pathways. In E. coli and many organisms, pimelate thioester is derived from malonyl-ACP. The pathway starts with the methylation to malonyl-ACP methyl ester, followed by the fatty acid chain elongation cycle to form pimeloyl-ACP methyl ester, which is then demethylated to form pimeloyl-ACP. Pimeloyl-ACP is converted to biotin through the final four steps in the biotin bicyclic ring assembly, which are conserved among biotin-producing organisms. In B. subtilis, biotin is derived from pimeloyl-ACP formed by oxidative cleavage of long-chain acyl-ACPs. Some bacteria synthesize biotin from pimeloyl-CoA derived from pimelate. Biotin is covalently attached to biotin-dependent carboxylase by biotin protein ligase, also known as holocarboxylase synthase in mammals, to form an active holocarboxylase. After degradation of the biotinylated carboxylase into biocytin, it is further degraded by biotinidase to release free biotin, which is recycled in holocarboxylase synthesis. Biotin is catabolized by beta-oxidation of the valeric acid side chain or oxidation of sulfur in the heterocyclic ring.

## Pimeloyl-ACP biosynthesis, BioC-BioH pathway, malonyl-ACP => pimeloyl-ACP (module M00572, partly present)
(1) Malonyl-[acyl-carrier protein] => Malonyl-[acp] methyl ester. Reaction R09543. No gene is listed for this step.
(2) Malonyl-[acp] methyl ester => 3-Ketoglutaryl-[acp] methyl ester. Malonyl-[acp] methyl ester + Malonyl-[acyl-carrier protein] <=> 3-Ketoglutaryl-[acp] methyl ester + CO2 + Acyl-carrier protein (R10115, EC 2.3.1.179). Catalysed by 3-oxoacyl-[acyl-carrier-protein] synthase II: fabF (KGNDJEFE_00922).
(3) 3-Ketoglutaryl-[acp] methyl ester => 3-Hydroxyglutaryl-[acp] methyl ester. 3-Ketoglutaryl-[acp] methyl ester + NADPH + H+ <=> 3-Hydroxyglutaryl-[acp] methyl ester + NADP+ (R10116, EC 1.1.1.100). Catalysed by 3-oxoacyl-[acyl-carrier protein] reductase: baiA2 (KGNDJEFE_00404), fabG_1 (KGNDJEFE_00877), fabG_2 (KGNDJEFE_00920).
(4) 3-Hydroxyglutaryl-[acp] methyl ester => Enoylglutaryl-[acp] methyl ester. 3-Hydroxyglutaryl-[acp] methyl ester <=> Enoylglutaryl-[acp] methyl ester + H2O (R10117, EC 4.2.1.59). Catalysed by 3-hydroxyacyl-[acyl-carrier-protein] dehydratase: fabZ (KGNDJEFE_00348).
(5) Enoylglutaryl-[acp] methyl ester => Glutaryl-[acp] methyl ester. Reaction R10118. No gene is listed for this step.
(6) Glutaryl-[acp] methyl ester => 3-Ketopimeloyl-[acp] methyl ester. Glutaryl-[acp] methyl ester + Malonyl-[acyl-carrier protein] <=> 3-Ketopimeloyl-[acp] methyl ester + CO2 + Acyl-carrier protein (R10119, EC 2.3.1.179). Catalysed by 3-oxoacyl-[acyl-carrier-protein] synthase II: fabF.
(7) 3-Ketopimeloyl-[acp] methyl ester => 3-Hydroxypimeloyl-[acp] methyl ester. 3-Ketopimeloyl-[acp] methyl ester + NADPH + H+ <=> 3-Hydroxypimeloyl-[acp] methyl ester + NADP+ (R10120, EC 1.1.1.100). Catalysed by 3-oxoacyl-[acyl-carrier protein] reductase: baiA2, fabG_1, fabG_2.
(8) 3-Hydroxypimeloyl-[acp] methyl ester => Enoylpimeloyl-[acp] methyl ester. 3-Hydroxypimeloyl-[acp] methyl ester <=> Enoylpimeloyl-[acp] methyl ester + H2O (R10121, EC 4.2.1.59). Catalysed by 3-hydroxyacyl-[acyl-carrier-protein] dehydratase: fabZ.
(9) Enoylpimeloyl-[acp] methyl ester => Pimeloyl-[acyl-carrier protein] methyl ester. Reaction R10122. No gene is listed for this step.
(10) Pimeloyl-[acyl-carrier protein] methyl ester => Pimeloyl-[acyl-carrier protein]. Reaction R09725. No gene is listed for this step.

## Further reactions
Dethiobiotin => Biotin. Dethiobiotin + Sulfur donor + 2 S-Adenosyl-L-methionine + 2 e- + 2 H+ <=> Biotin + 2 L-Methionine + 2 5'-Deoxyadenosine (R01078, EC 2.8.1.6). Catalysed by biotin synthase: KGNDJEFE_01023.
Biotin => Biotinyl-5'-AMP. ATP + Biotin <=> Diphosphate + Biotinyl-5'-AMP (R01074, EC 6.3.4.15). Catalysed by BirA family transcriptional regulator, biotin operon repressor / biotin---[acetyl-CoA-carboxylase] ligase: birA (KGNDJEFE_00005).
Biotinyl-5'-AMP => Holo-[carboxylase]. Biotinyl-5'-AMP + Apo-[carboxylase] <=> AMP + Holo-[carboxylase] (R05145, EC 6.3.4.15). Catalysed by BirA family transcriptional regulator, biotin operon repressor / biotin---[acetyl-CoA-carboxylase] ligase: birA.
